Protein lipoylation via endogenous pathway in Buteo japonicus

Class: Protein modification. Proteins placed by automatic annotation (unreviewed entries).

Sub-pathway: protein N(6)-(lipoyl)lysine from octanoyl-[acyl-carrier-protein]
Step 2 of 2: lipoyl synthase (EC 2.8.1.8). Genes: LIAS (A0A8B9Z1R0)
  [[Fe-S] cluster scaffold protein carrying a second [4Fe-4S](2+) cluster] + N(6)-octanoyl-L-lysyl-[protein] + 2 oxidized [2Fe-2S]-[ferredoxin] + 2 S-adenosyl-L-methionine + 4 H(+) = [[Fe-S] cluster scaffold protein] + N(6)-[(R)-dihydrolipoyl]-L-lysyl-[protein] + 4 Fe(3+) + 2 hydrogen sulfide + 2 5'-deoxyadenosine + 2 L-methionine + 2 reduced [2Fe-2S]-[ferredoxin] [RHEA:16585]
